Pathway: Biosynthesis of siderophore group nonribosomal peptides - Glutamicibacter arilaitensis
KEGG pathway aai01053
Organism: Glutamicibacter arilaitensis (Prokaryotes > Bacteria > Actinomycetota > Glutamicibacter)
Derived from the reference map by orthology, which does not show that the pathway is active here.
Class: Metabolism > Metabolism of terpenoids and polyketides

Reactions
- Chorismate <=> Isochorismate (R01717, EC 5.4.4.2). Catalysed by isochorismate synthase: dhbC (AARI_32900); menaquinone-specific isochorismate synthase: menF (AARI_24160).
- (2S,3S)-2,3-Dihydro-2,3-dihydroxybenzoate => 2,3-Dihydroxybenzoate. (2S,3S)-2,3-Dihydro-2,3-dihydroxybenzoate + NAD+ <=> 2,3-Dihydroxybenzoate + NADH + H+ (R01505, EC 1.3.1.28). Catalysed by 2,3-dihydro-2,3-dihydroxybenzoate dehydrogenase: dhbA (AARI_32910).
- 2,3-Dihydroxybenzoate => Enterochelin. 6 ATP + 3 2,3-Dihydroxybenzoate + 3 L-Serine <=> Enterochelin + 6 AMP + 6 Diphosphate (R07644, EC 6.3.2.14). Catalysed by 2,3-dihydroxybenzoate---[aryl-carrier protein] ligase: AARI_32890.
